EMBL GEMs Corynebacterium vitaeruminis DSM 20294: Threonine and Lysine Metabolism
Organism: Corynebacterium vitaeruminis DSM 20294
12 reactions and 16 genes.
The model file names no subsystems; reactions are grouped by the subsystem or pathway that their identifiers have in BiGG, VMH, KEGG or MetaCyc, so a group may be only a fragment of its pathway.

reaction | equation | compartment | EC | gene rule | PMID
ASPK: Aspartate kinase | L-Aspartate + ATP <-> 4-Phospho-L-aspartate + ADP | cytosol | 2.7.2.4 | WP_025253814.1 | -
ASAD: Aspartate-semialdehyde dehydrogenase | L-Aspartate 4-semialdehyde + Nicotinamide adenine dinucleotide phosphate + Phosphate <-> 4-Phospho-L-aspartate + H+ + Nicotinamide adenine dinucleotide phosphate - reduced | cytosol | 1.2.1.11 | WP_025253813.1 | -
HSDy: Homoserine dehydrogenase (NADPH) | L-Homoserine + Nicotinamide adenine dinucleotide phosphate <-> L-Aspartate 4-semialdehyde + H+ + Nicotinamide adenine dinucleotide phosphate - reduced | cytosol | 1.1.1.3 | WP_025252570.1 | -
DHDPS: Dihydrodipicolinate synthase | L-Aspartate 4-semialdehyde + Pyruvate -> 2,3-Dihydrodipicolinate + H+ + 2 H2O | cytosol | - | WP_025253036.1 | -
DHDPRy: Dihydrodipicolinate reductase (NADPH) | 2,3-Dihydrodipicolinate + H+ + Nicotinamide adenine dinucleotide phosphate - reduced -> Nicotinamide adenine dinucleotide phosphate + 2,3,4,5-Tetrahydrodipicolinate | cytosol | 1.3.1.26 | WP_025253040.1 | -
THDPS: Tetrahydrodipicolinate succinylase | H2O + Succinyl-CoA + 2,3,4,5-Tetrahydrodipicolinate -> Coenzyme A + N-Succinyl-2-L-amino-6-oxoheptanedioate | cytosol | 2.3.1.117 | WP_025252483.1 | -
SDPTA: Succinyldiaminopimelate transaminase | 2-Oxoglutarate + N-Succinyl-LL-2,6-diaminoheptanedioate <-> L-Glutamate + N-Succinyl-2-L-amino-6-oxoheptanedioate | cytosol | 2.6.1.17 | WP_025252250.1 or WP_025252472.1 | -
HSK: Homoserine kinase | ATP + L-Homoserine -> ADP + H+ + O-Phospho-L-homoserine | cytosol | 2.7.1.39 | WP_025252571.1 | -
THRS: Threonine synthase | H2O + O-Phospho-L-homoserine -> Phosphate + L-Threonine | cytosol | 4.2.3.1 | WP_025253252.1 | -
SDPDS: Succinyl-diaminopimelate desuccinylase | H2O + N-Succinyl-LL-2,6-diaminoheptanedioate -> LL-2,6-Diaminoheptanedioate + Succinate | cytosol | 3.5.1.18 | WP_025251553.1 or WP_025252485.1 or WP_025253625.1 | -
DAPE: Diaminopimelate epimerase | LL-2,6-Diaminoheptanedioate <-> Meso-2,6-Diaminoheptanedioate | cytosol | 5.1.1.7 | WP_025253015.1 | -
DAPDC: Diaminopimelate decarboxylase | Meso-2,6-Diaminoheptanedioate + H+ -> CO2 + L-Lysine | cytosol | 4.1.1.20 | WP_025252184.1 or WP_025252569.1 | -

Genes: WP_025253813.1, WP_025253814.1, WP_025252184.1, WP_025252569.1, WP_025253015.1, WP_025253040.1, WP_025253036.1, WP_025252570.1, WP_025252571.1, WP_025251553.1, WP_025252485.1, WP_025253625.1, WP_025252250.1, WP_025252472.1, WP_025252483.1, WP_025253252.1